Cell wall organisation > cell wall proteins > expansin activities
Lotus japonicus, MapMan bin assignment (PLAZA 5.0)

Identifier: 21.4.2
Parent bin: Cell wall organisation > cell wall proteins
Child terms with annotated genes: Cell wall organisation > cell wall proteins > expansin activities > alpha-class expansin (29); Cell wall organisation > cell wall proteins > expansin activities > alpha-like-class expansin (1); Cell wall organisation > cell wall proteins > expansin activities > beta-class expansin (2); Cell wall organisation > cell wall proteins > expansin activities > beta-like-class expansin (7)

Cell wall organisation > cell wall proteins > expansin activities > alpha-class expansin (29):
Lj1g0000129, Lj1g0002972, Lj1g0008784, Lj1g0009936, Lj1g0010187, Lj1g0017109, Lj1g0018533, Lj1g0020993, Lj1g0022049, Lj1g0023131, Lj2g0011537, Lj2g0016742, Lj2g0022810, Lj3g0000353, Lj3g0002423, Lj3g0005679, Lj3g0006367, Lj3g0006826, Lj3g0018834, Lj4g0008744, Lj4g0012530, Lj5g0011236, Lj5g0014480, Lj6g0009655, Lj6g0025582,
Lj6g0026836, LjContig00141g0009520, LjContig00141g0010825, LjContig00141g0025162

Cell wall organisation > cell wall proteins > expansin activities > alpha-like-class expansin (1):
Lj3g0013633

Cell wall organisation > cell wall proteins > expansin activities > beta-class expansin (2):
- Lj3g0020982
- Lj3g0022869

Cell wall organisation > cell wall proteins > expansin activities > beta-like-class expansin (7):
- Lj4g0026729
- Lj4g0001993
- Lj4g0006140
- Lj2g0025909
- Lj6g0009910
- Lj4g0019106
- Lj4g0003200
